Acetyl-CoA biosynthesis in Fischerella thermalis JSC-11

Class: Metabolic intermediate biosynthesis. Proteins placed by automatic annotation (unreviewed entries).

Sub-pathway: acetyl-CoA from acetate
Step 1 of 2: acetate kinase (EC 2.7.2.1). Genes: ackA (FJSC11DRAFT_0341, G6FN94)
  acetate + ATP = acetyl phosphate + ADP [RHEA:11352]
